EMBL GEMs Bartonella grahamii as4aup: Transport, Outer Membrane Porin
Organism: Bartonella grahamii as4aup
57 reactions and 1 gene.
The model file names no subsystems; reactions are grouped by the subsystem or pathway that their identifiers have in BiGG, VMH, KEGG or MetaCyc, so a group may be only a fragment of its pathway.

- L-alanine-D-glutamate-meso-2,6-diaminoheptanedioate [extracellular space] <-> L-alanine-D-glutamate-meso-2,6-diaminoheptanedioate [periplasm]. LalaDgluMdap (tripeptide) transport via diffusion (extracellular to periplasm), no gene assigned.
- L-alanine-D-glutamate-meso-2,6-diaminoheptanedioate-D-alanine [extracellular space] <-> L-alanine-D-glutamate-meso-2,6-diaminoheptanedioate-D-alanine [periplasm]. LalaDgluMdapDala (pentapeptide) transport via diffusion (extracellular to periplasm), no gene assigned.
- Acetate [extracellular space] <-> Acetate [periplasm]. Acetate transport via diffusion (extracellular to periplasm), encoded by WP_015856939.1.
- 2-Oxoglutarate [extracellular space] <-> 2-Oxoglutarate [periplasm]. Alpha-ketoglutarate transport via diffusion (extracellular to periplasm), no gene assigned.
- D-Alanyl-D-alanine [extracellular space] <-> D-Alanyl-D-alanine [periplasm]. D-alanyl-D-alanine (DalaDala) transport via diffusion (extracellular to periplasm), no gene assigned.
- L-Alanine [extracellular space] <-> L-Alanine [periplasm]. L-alanine transport via diffusion (extracellular to periplasm), no gene assigned.
- N-Acetyl-D-glucosamine(anhydrous)N-Acetylmuramic acid [extracellular space] <-> N-Acetyl-D-glucosamine(anhydrous)N-Acetylmuramic acid [periplasm]. GlcNAc-anhMurNAc transport via diffusion (extracellular to periplasm), no gene assigned.
- L-Asparagine [extracellular space] <-> L-Asparagine [periplasm]. L-asparagine transport via diffusion (extracellular to periplasm), no gene assigned.
- Beta-Alanine [extracellular space] <-> Beta-Alanine [periplasm]. Beta-alanine transport via diffusion (extracellular to periplasm), no gene assigned.
- Butyrate (n-C4:0) [extracellular space] <-> Butyrate (n-C4:0) [periplasm]. Butyrate transport via diffusion (extracellular to periplasm), encoded by WP_015856939.1.
- Calcium [extracellular space] <-> Calcium [periplasm]. Calcium (Ca+2) transport via diffusion (extracellular to periplasm) (EC 3.6.3.8), encoded by WP_015856939.1.
- Chloride [extracellular space] <-> Chloride [periplasm]. Chloride (Cl-1) transport via diffusion (extracellular to periplasm), encoded by WP_015856939.1.
- CO2 [extracellular space] <-> CO2 [periplasm]. CO2 transport via diffusion (extracellular to periplasm), encoded by WP_015856939.1.
- Co2+ [extracellular space] <-> Co2+ [periplasm]. Cobalt (Co+2) transport via diffusion (extracellular to periplasm), encoded by WP_015856939.1.
- Cu2+ [extracellular space] <-> Cu2+ [periplasm]. Copper (Cu+2) transport via diffusion (extracellular to periplasm), encoded by WP_015856939.1.
- D-Serine [extracellular space] <-> D-Serine [periplasm]. D-serine transport via diffusion (extracellular to periplasm), no gene assigned.
- Ethanol [extracellular space] <-> Ethanol [periplasm]. Ethanol transport via diffusion (extracellular to periplasm), encoded by WP_015856939.1.
- Fe2+ [extracellular space] <-> Fe2+ [periplasm]. Iron (II) transport via diffusion (extracellular to periplasm), encoded by WP_015856939.1.
- Fe3+ [extracellular space] <-> Fe3+ [periplasm]. Iron (III) transport via diffusion (extracellular to periplasm), encoded by WP_015856939.1.
- Formate [extracellular space] <-> Formate [periplasm]. Formate transport via diffusion (extracellular to periplasm), encoded by WP_015856939.1.
- Sn-Glycero-3-phosphocholine [extracellular space] <-> Sn-Glycero-3-phosphocholine [periplasm]. Glycero-3-phosphocholine transport via diffusion (extracellular to periplasm), no gene assigned.
- Sn-Glycero-3-phospho-1-inositol [extracellular space] <-> Sn-Glycero-3-phospho-1-inositol [periplasm]. Glycero-3-phospho-1-inositol transport via diffusion (extracellular to periplasm), no gene assigned.
- Glycerophosphoserine [extracellular space] <-> Glycerophosphoserine [periplasm]. Glycerophosphserine transport via diffusion (extracellular to periplasm), no gene assigned.
- D-Glucuronate [extracellular space] <-> D-Glucuronate [periplasm]. D-glucuronat transport via diffusion (extracellular to periplasm), encoded by WP_015856939.1.
- L-Glutamine [extracellular space] <-> L-Glutamine [periplasm]. L-glutamine transport via diffusion (extracellular to periplasm), no gene assigned.
- Glycerol 2-phosphate [extracellular space] <-> Glycerol 2-phosphate [periplasm]. Glycerol-2-phosphate transport via diffusion (extracellular to periplasm), no gene assigned.
- Glycerol [extracellular space] <-> Glycerol [periplasm]. Glycerol transport via diffusion (extracellular to periplasm), encoded by WP_015856939.1.
- Glycine [extracellular space] <-> Glycine [periplasm]. Glycine transport via diffusion (extracellular to periplasm), no gene assigned.
- H2O [extracellular space] <-> H2O [periplasm]. H2O transport via diffusion (extracellular to periplasm), encoded by WP_015856939.1 (can also be spontaneous).
- Hydrogen sulfide [extracellular space] <-> Hydrogen sulfide [periplasm]. H2s transport via diffusion (extracellular to periplasm), no gene assigned.
- H2 [extracellular space] <-> H2 [periplasm]. Hydrogen transport via diffusion (extracellular to periplasm), encoded by WP_015856939.1.
- H+ [extracellular space] <-> H+ [periplasm]. Proton transport via diffusion (extracellular to periplasm), encoded by WP_015856939.1.
- Hypoxanthine [extracellular space] <-> Hypoxanthine [periplasm]. Hypoxanthine transport via diffusion (extracellular to periplasm), encoded by WP_015856939.1.
- L-Isoleucine [extracellular space] <-> L-Isoleucine [periplasm]. L-isoleucine transport via diffusion (extracellular to periplasm), encoded by WP_015856939.1.
- Potassium [extracellular space] <-> Potassium [periplasm]. Potassium transport via diffusion (extracellular to periplasm), encoded by WP_015856939.1.
- L-Leucine [extracellular space] <-> L-Leucine [periplasm]. L-leucine transport via diffusion (extracellular to periplasm), encoded by WP_015856939.1.
- Methanol [extracellular space] <-> Methanol [periplasm]. Methanol transport via diffusion (extracellular to periplasm), encoded by WP_015856939.1.
- Magnesium [extracellular space] <-> Magnesium [periplasm]. Magnesium (Mg+2) transport via diffusion (extracellular to periplasm), encoded by WP_015856939.1.
- Mn2+ [extracellular space] <-> Mn2+ [periplasm]. Manganese (Mn+2) transport via diffusion (extracellular to periplasm), encoded by WP_015856939.1.
- Sodium [extracellular space] <-> Sodium [periplasm]. Sodium transport via diffusion (extracellular to periplasm), encoded by WP_015856939.1.
- Ammonium [extracellular space] <-> Ammonium [periplasm]. Ammonia transport via diffusion (extracellular to periplasm), encoded by WP_015856939.1 (can also be spontaneous).
- Nickel [extracellular space] <-> Nickel [periplasm]. Nickel transport via diffusion (extracellular to periplasm), encoded by WP_015856939.1.
- Nitrite [extracellular space] <-> Nitrite [periplasm]. Nitrite transport via diffusion (extracellular to periplasm), encoded by WP_015856939.1.
- Nitrate [extracellular space] <-> Nitrate [periplasm]. Nitrate transport via diffusion (extracellular to periplasm), encoded by WP_015856939.1.
- L-Phenylalanine [extracellular space] <-> L-Phenylalanine [periplasm]. L-phenylalanine transport via diffusion (extracellular to periplasm), no gene assigned.
- Phosphate [extracellular space] <-> Phosphate [periplasm]. Phosphate transport via diffusion (extracellular to periplasm), encoded by WP_015856939.1.
- Propionate (n-C3:0) [extracellular space] <-> Propionate (n-C3:0) [periplasm]. Propionate transport via diffusion, encoded by WP_015856939.1.
- L-Prolinylglycine [extracellular space] <-> L-Prolinylglycine [periplasm]. L-Prolinylglycine transport via diffusion (extracellular to periplasm), no gene assigned.
- Pyruvate [extracellular space] <-> Pyruvate [periplasm]. Pyruvate transport via diffusion (extracellular to periplasm), encoded by WP_015856939.1.
- Shikimate [extracellular space] <-> Shikimate [periplasm]. Shikimate transport via diffusion (extracellular to periplasm), no gene assigned.
- Sulfite [extracellular space] <-> Sulfite [periplasm]. Sulfite transport via diffusion (extracellular to periplasm), encoded by WP_015856939.1.
- Sulfate [extracellular space] <-> Sulfate [periplasm]. Sulfate transport via diffusion (extracellular to periplasm), encoded by WP_015856939.1.
- Succinate [extracellular space] <-> Succinate [periplasm]. Succinate transport via diffusion (extracellular to periplasm), no gene assigned.
- L-Tryptophan [extracellular space] <-> L-Tryptophan [periplasm]. L-tryptophan transport via diffusion (extracellular to periplasm), no gene assigned.
- Thiosulfate [extracellular space] <-> Thiosulfate [periplasm]. Thiosulfate transport via diffusion (extracellular to periplasm), encoded by WP_015856939.1.
- L-Valine [extracellular space] <-> L-Valine [periplasm]. L-valine transport via diffusion (extracellular to periplasm), encoded by WP_015856939.1.
- Zinc [extracellular space] <-> Zinc [periplasm]. Zinc (Zn+2) transport via diffusion (extracellular to periplasm), encoded by WP_015856939.1.